Pathway: Quorum sensing - Thermoanaerobacter brockii
KEGG pathway tbo02024
Organism: Thermoanaerobacter brockii (Prokaryotes > Bacteria > Clostridia > Thermoanaerobacter)
The steps and any description are KEGG's general ones. This genome's genes are matched to them by orthology.
Class: Cellular Processes > Cellular community - prokaryotes

[Interactions and regulation (reference wiring, genes placed by orthology)]
- Thebr_2163 [spo0F] activates Thebr_1136 [spo0A] by phosphorylation.

[Genes]
- Thebr_1206: RNA chaperone Hfq [K03666]
- Thebr_0913: anthranilate synthase component I [K01657; EC 4.1.3.27]
- Thebr_0914: glutamine amidotransferase of anthranilate synthase [K01658; EC 4.1.3.27]
- Thebr_0594: AMP-dependent synthetase and ligase [K01897; EC 6.2.1.3]
- Thebr_0983: cyclic nucleotide-binding protein [K10914]
- Thebr_2312: cyclic nucleotide-binding protein [K10914]
- Thebr_0021: riboflavin biosynthesis protein RibD [K11752; EC 3.5.4.26, 1.1.1.193]
- Thebr_1777: Accessory gene regulator B [K07813]
- Thebr_1730: extracellular solute-binding protein family 5 [K15580]
- Thebr_1729: binding-protein-dependent transport systems inner membrane component [K15581]
- Thebr_1728: binding-protein-dependent transport systems inner membrane component [K15582]
- Thebr_1727: oligopeptide/dipeptide ABC transporter, ATPase subunit [K15583]
- Thebr_1726: oligopeptide/dipeptide ABC transporter, ATPase subunit [K10823]
- Thebr_0208: extracellular solute-binding protein family 5 [K02035]
- Thebr_1505: extracellular solute-binding protein family 5 [K02035]
- Thebr_1980: extracellular solute-binding protein family 5 [K02035]
- Thebr_2234: extracellular solute-binding protein family 5 [K02035]
- Thebr_0207: binding-protein-dependent transport systems inner membrane component [K02033]
- Thebr_1979: binding-protein-dependent transport systems inner membrane component [K02033]
- Thebr_2233: binding-protein-dependent transport systems inner membrane component [K02033]
- Thebr_1978: binding-protein-dependent transport systems inner membrane component [K02034]
- Thebr_2232: binding-protein-dependent transport systems inner membrane component [K02034]
- Thebr_0205: oligopeptide/dipeptide ABC transporter, ATPase subunit [K02031]
- Thebr_1977: oligopeptide/dipeptide ABC transporter, ATPase subunit [K02031]
- Thebr_2231: oligopeptide/dipeptide ABC transporter, ATPase subunit [K02031]
- Thebr_0204: oligopeptide/dipeptide ABC transporter, ATPase subunit [K02032]
- Thebr_1976: oligopeptide/dipeptide ABC transporter, ATPase subunit [K02032]
- Thebr_2230: oligopeptide/dipeptide ABC transporter, ATPase subunit [K02032]
- Thebr_2337: membrane protein insertase, YidC/Oxa1 family [K03217]
- Thebr_0370: preprotein translocase, SecE subunit [K03073]
- Thebr_0758: preprotein translocase, SecG subunit [K03075]
- Thebr_0403: preprotein translocase, SecY subunit [K03076]
- Thebr_1044: preprotein translocase, YajC subunit [K03210]
- Thebr_1800: preprotein translocase, SecA subunit [K03070; EC 7.4.2.8]
- Thebr_1308: signal recognition particle-docking protein FtsY [K03110]
- Thebr_1306: signal recognition particle protein [K03106; EC 3.6.5.4]
- Thebr_2163: response regulator receiver [K02490]
- Thebr_1136: sporulation transcription factor Spo0A [K07699]
